# Homologous recombination - Mycolicibacterium goodii
KEGG pathway mgo03440
Organism: Mycolicibacterium goodii (Prokaryotes > Bacteria > Actinomycetota > Mycolicibacterium)
Derived from the reference map by orthology, which does not show that the pathway is active here.
Class: Genetic Information Processing > Replication and repair

[Genes]
- AFA91_06535: single-stranded DNA-binding protein [K03111]
- AFA91_17010: single-stranded DNA-binding protein [K03111]
- AFA91_06795: recombinase RecF [K03629]
- AFA91_17995: DNA repair protein RecO [K03584]
- AFA91_03650: recombinase RecR [K06187]
- AFA91_25880: recombinase RecA [K03553]
- AFA91_20860: DNA polymerase I [K02335; EC 2.7.7.7]
- AFA91_25135: ATP-dependent DNA helicase RuvA [K03550]
- AFA91_25130: ATP-dependent DNA helicase RuvB [K03551; EC 5.6.2.4]
- AFA91_25140: Holliday junction resolvase [K01159; EC 3.1.21.10]
- AFA91_27475: ATP-dependent DNA helicase RecG [K03655; EC 5.6.2.4]
- AFA91_32255: exodeoxyribonuclease V subunit beta [K03582; EC 3.1.11.5]
- AFA91_32250: exodeoxyribonuclease V subunit gamma [K03583; EC 3.1.11.5]
- AFA91_32260: exodeoxyribonuclease V subunit alpha [K03581; EC 3.1.11.5]
- AFA91_23990: DNA polymerase III subunit alpha [K02337; EC 2.7.7.7]
- AFA91_06785: DNA polymerase III subunit beta [K02338; EC 2.7.7.7]
- AFA91_03690: DNA polymerase III subunit gamma/tau [K02343; EC 2.7.7.7]
- AFA91_17570: hypothetical protein [K02340; EC 2.7.7.7]
- AFA91_03025: DNA polymerase III subunit delta' [K02341; EC 2.7.7.7]
- AFA91_03570: DNA polymerase III subunit epsilon [K02342; EC 2.7.7.7]
- AFA91_18810: hypothetical protein [K02342; EC 2.7.7.7]
- AFA91_24480: primosome assembly protein PriA [K04066; EC 5.6.2.4]
